Pathway: Lysine biosynthesis - Lysinibacillus sp. B2A1
KEGG pathway lyb00300
Organism: Lysinibacillus sp. B2A1 (Prokaryotes > Bacteria > Bacilli > Lysinibacillus)
Derived from the reference map by orthology, which does not show that the pathway is active here.
Class: Metabolism > Amino acid metabolism

Lysine biosynthesis, DAP dehydrogenase pathway, aspartate => lysine (module M00526, complete in this genome):
1) L-Aspartate => 4-Phospho-L-aspartate. ATP + L-Aspartate <=> ADP + 4-Phospho-L-aspartate (R00480, EC 2.7.2.4). Catalysed by aspartate kinase: C3943_10640, C3943_18620.
2) 4-Phospho-L-aspartate => L-Aspartate 4-semialdehyde. L-Aspartate 4-semialdehyde + Orthophosphate + NADP+ <=> 4-Phospho-L-aspartate + NADPH + H+ (R02291, EC 1.2.1.11). Catalysed by aspartate-semialdehyde dehydrogenase: C3943_06435.
3) L-Aspartate 4-semialdehyde => (2S,4S)-4-Hydroxy-2,3,4,5-tetrahydrodipicolinate. L-Aspartate 4-semialdehyde + Pyruvate <=> (2S,4S)-4-Hydroxy-2,3,4,5-tetrahydrodipicolinate + H2O (R10147, EC 4.3.3.7). Catalysed by 4-hydroxy-tetrahydrodipicolinate synthase: dapA (C3943_01385), C3943_06440.
4) (2S,4S)-4-Hydroxy-2,3,4,5-tetrahydrodipicolinate => 2,3,4,5-Tetrahydrodipicolinate. 2,3,4,5-Tetrahydrodipicolinate + NAD+ + H2O <=> (2S,4S)-4-Hydroxy-2,3,4,5-tetrahydrodipicolinate + NADH + H+ (R04198, EC 1.17.1.8). Catalysed by 4-hydroxy-tetrahydrodipicolinate reductase: C3943_08660. Alternatively: 2,3,4,5-Tetrahydrodipicolinate + NADP+ + H2O <=> (2S,4S)-4-Hydroxy-2,3,4,5-tetrahydrodipicolinate + NADPH + H+ (R04199, EC 1.17.1.8). Catalysed by 4-hydroxy-tetrahydrodipicolinate reductase: C3943_08660.
5) 2,3,4,5-Tetrahydrodipicolinate => L-2-Amino-6-oxoheptanedioate. L-2-Amino-6-oxoheptanedioate <=> 2,3,4,5-Tetrahydrodipicolinate + H2O (R04336). Non-enzymatic.
6) L-2-Amino-6-oxoheptanedioate <=> meso-2,6-Diaminoheptanedioate. meso-2,6-Diaminoheptanedioate + NADP+ + H2O <=> L-2-Amino-6-oxoheptanedioate + Ammonia + NADPH + H+ (R02755, EC 1.4.1.16). Catalysed by diaminopimelate dehydrogenase: C3943_16180.
7) meso-2,6-Diaminoheptanedioate => L-Lysine. meso-2,6-Diaminoheptanedioate <=> L-Lysine + CO2 (R00451, EC 4.1.1.20). Catalysed by diaminopimelate decarboxylase: lysA (C3943_07190).

Lysine biosynthesis, succinyl-DAP pathway, aspartate => lysine (module M00016, partly present):
1) L-Aspartate => 4-Phospho-L-aspartate. Reaction R00480 (C3943_10640, C3943_18620), as in step 1 of module M00526.
2) 4-Phospho-L-aspartate => L-Aspartate 4-semialdehyde. Reaction R02291 (C3943_06435), as in step 2 of module M00526.
3) L-Aspartate 4-semialdehyde => (2S,4S)-4-Hydroxy-2,3,4,5-tetrahydrodipicolinate. Reaction R10147 (dapA, C3943_06440), as in step 3 of module M00526.
4) (2S,4S)-4-Hydroxy-2,3,4,5-tetrahydrodipicolinate => 2,3,4,5-Tetrahydrodipicolinate. Reaction R04198 (C3943_08660), as in step 4 of module M00526. Alternatively: Reaction R04199 (C3943_08660), as in step 4 of module M00526.
5) 2,3,4,5-Tetrahydrodipicolinate => N-Succinyl-2-L-amino-6-oxoheptanedioate. Reaction R04365. No gene is listed for this step.
6) N-Succinyl-2-L-amino-6-oxoheptanedioate <=> N-Succinyl-LL-2,6-diaminoheptanedioate. N-Succinyl-LL-2,6-diaminoheptanedioate + 2-Oxoglutarate <=> N-Succinyl-2-L-amino-6-oxoheptanedioate + L-Glutamate (R04475, EC 2.6.1.17). Catalysed by acetylornithine/N-succinyldiaminopimelate aminotransferase: C3943_10000.
7) N-Succinyl-LL-2,6-diaminoheptanedioate => LL-2,6-Diaminoheptanedioate. N-Succinyl-LL-2,6-diaminoheptanedioate + H2O <=> Succinate + LL-2,6-Diaminoheptanedioate (R02734, EC 3.5.1.18). Catalysed by succinyl-diaminopimelate desuccinylase: C3943_19310, C3943_20325, C3943_20515.
8) LL-2,6-Diaminoheptanedioate <=> meso-2,6-Diaminoheptanedioate. Reaction R02735. No gene is listed for this step.
9) meso-2,6-Diaminoheptanedioate => L-Lysine. Reaction R00451 (lysA), as in step 7 of module M00526.

Further reactions:
2-Oxoadipate <=> L-2-Aminoadipate. L-2-Aminoadipate + 2-Oxoglutarate <=> 2-Oxoadipate + L-Glutamate (R01939, EC 2.6.1.39). Catalysed by 2-aminoadipate transaminase: C3943_13950.
2,3,4,5-Tetrahydrodipicolinate <=> LL-2,6-Diaminoheptanedioate. LL-2,6-Diaminoheptanedioate + 2-Oxoglutarate <=> 2,3,4,5-Tetrahydrodipicolinate + L-Glutamate + H2O (R07613, EC 2.6.1.83). Catalysed by LL-diaminopimelate aminotransferase: C3943_16810.
meso-2,6-Diaminoheptanedioate => UDP-N-acetylmuramoyl-L-alanyl-gamma-D-glutamyl-meso-2,6-diaminopimelate. ATP + UDP-N-acetylmuramoyl-L-alanyl-D-glutamate + meso-2,6-Diaminoheptanedioate <=> ADP + Orthophosphate + UDP-N-acetylmuramoyl-L-alanyl-gamma-D-glutamyl-meso-2,6-diaminopimelate (R02788, EC 6.3.2.13). Catalysed by UDP-N-acetylmuramoyl-L-alanyl-D-glutamate--2,6-diaminopimelate ligase: C3943_05350.
UDP-N-acetylmuramoyl-L-alanyl-gamma-D-glutamyl-meso-2,6-diaminopimelate => UDP-N-acetylmuramoyl-L-alanyl-D-glutamyl-6-carboxy-L-lysyl-D-alanyl-D-alanine. ATP + UDP-N-acetylmuramoyl-L-alanyl-gamma-D-glutamyl-meso-2,6-diaminopimelate + D-Alanyl-D-alanine <=> ADP + Orthophosphate + UDP-N-acetylmuramoyl-L-alanyl-D-glutamyl-6-carboxy-L-lysyl-D-alanyl-D-alanine (R04617, EC 6.3.2.10). Catalysed by UDP-N-acetylmuramoyl-tripeptide--D-alanyl-D-alanine ligase: C3943_19715, C3943_19720, C3943_19730, C3943_24390.
L-Homoserine <=> L-Aspartate 4-semialdehyde. L-Homoserine + NAD+ <=> L-Aspartate 4-semialdehyde + NADH + H+ (R01773, EC 1.1.1.3). Catalysed by homoserine dehydrogenase: C3943_02580.
L-Homoserine <=> L-Aspartate 4-semialdehyde. L-Homoserine + NADP+ <=> L-Aspartate 4-semialdehyde + NADPH + H+ (R01775, EC 1.1.1.3). Catalysed by homoserine dehydrogenase: C3943_02580.

Compounds on the reference map, across all species:
Acetyl-CoA; 2-Oxoglutarate; L-Lysine; L-Aspartate; L-Homoserine; 2-Oxoadipate; L-Aspartate 4-semialdehyde; N6-(L-1,3-Dicarboxypropyl)-L-lysine; LL-2,6-Diaminoheptanedioate; meso-2,6-Diaminoheptanedioate; L-2-Aminoadipate; (R)-2-Hydroxybutane-1,2,4-tricarboxylate; 4-Phospho-L-aspartate; L-2-Amino-6-oxoheptanedioate; 2,3,4,5-Tetrahydrodipicolinate; (Z)-But-1-ene-1,2,4-tricarboxylate; L-2-Aminoadipate 6-semialdehyde; N6-Acetyl-LL-2,6-diaminoheptanedioate; N-Succinyl-LL-2,6-diaminoheptanedioate; N-Succinyl-2-L-amino-6-oxoheptanedioate; UDP-N-acetylmuramoyl-L-alanyl-gamma-D-glutamyl-meso-2,6-diaminopimelate; UDP-N-acetylmuramoyl-L-alanyl-D-glutamyl-6-carboxy-L-lysyl-D-alanyl-D-alanine; alpha-Aminoadipoyl-S-acyl enzyme; N-Acetyl-L-2-amino-6-oxopimelate; L-2-Aminoadipate adenylate; Homoisocitrate; L-Pyrrolysine; LysW-gamma-L-alpha-aminoadipate; LysW-gamma-L-alpha-aminoadipyl 6-phosphate; LysW-gamma-L-alpha-aminoadipate 6-semialdehyde; LysW-gamma-L-lysine; (2S,4S)-4-Hydroxy-2,3,4,5-tetrahydrodipicolinate; (2R,3R)-3-Methylornithine; (2R,3R)-3-Methylornithinyl-N6-lysine; (2R,3R)-3-Methylglutamyl-5-semialdehyde-N6-lysine

Modules complete in this genome:
Lysine biosynthesis, DAP dehydrogenase pathway, aspartate => lysine (M00526)

Related pathways:
Glycolysis / Gluconeogenesis; Citrate cycle (TCA cycle); Alanine, aspartate and glutamate metabolism; Glycine, serine and threonine metabolism; Lysine degradation; Peptidoglycan biosynthesis; Pyruvate metabolism
